Organism: Mesorhizobium denitrificans. Proteins placed by automatic annotation (unreviewed entries).

Sub-pathway: L-glutamate 5-semialdehyde from L-glutamate
Step 1 of 2: glutamate 5-kinase (EC 2.7.2.11). Genes: proB (DY251_08705, A0A371XF73)
  L-glutamate + ATP = L-glutamyl 5-phosphate + ADP [RHEA:14877]
Step 2 of 2: glutamate-5-semialdehyde dehydrogenase (EC 1.2.1.41). Genes: proA (DY251_08710, A0A371XEL8)
  L-glutamate 5-semialdehyde + phosphate + NADP(+) = L-glutamyl 5-phosphate + NADPH + H(+) [RHEA:19541]

Sub-pathway: L-proline from L-glutamate 5-semialdehyde
Step 1 of 1: pyrroline-5-carboxylate reductase (EC 1.5.1.2). Genes: proC (DY251_13000, A0A371XDH2)
  L-proline + NAD(+) = (S)-1-pyrroline-5-carboxylate + NADH + 2 H(+) [RHEA:14105]
  L-proline + NADP(+) = (S)-1-pyrroline-5-carboxylate + NADPH + 2 H(+) [RHEA:14109]

Pathway: L-proline biosynthesis (amino-acid biosynthesis) in Mesorhizobium denitrificans.
